HSPA13: predicted functional interactions
Reactome functional interaction network. Organism: Homo sapiens.

- HSPA13 has a predicted functional interaction (classifier score) with HSPH1 (0.95).